LPS core biosynthesis in Megasphaera stantonii

Class: Bacterial outer membrane biogenesis. Proteins placed by automatic annotation (unreviewed entries).

Member: D-glycero-beta-D-manno-heptose 1-phosphate adenylyltransferase (EC 2.7.7.70); D-glycero-beta-D-manno-heptose-7-phosphate kinase (EC 2.7.1.167). Genes: hldE (DKB62_02450, A0A346AXC6)
  D-glycero-beta-D-manno-heptose 1-phosphate + ATP + H(+) = ADP-D-glycero-beta-D-manno-heptose + diphosphate [RHEA:27465]
  D-glycero-beta-D-manno-heptose 7-phosphate + ATP = D-glycero-beta-D-manno-heptose 1,7-bisphosphate + ADP + H(+) [RHEA:27473]
Member: lipid IVA 3-deoxy-D-manno-octulosonic acid transferase (EC 2.4.99.12). Genes: DKB62_09025 (A0A346B0Q1)
  lipid IVA (E. coli) + CMP-3-deoxy-beta-D-manno-octulosonate = alpha-Kdo-(2->6)-lipid IVA (E. coli) + CMP + H(+) [RHEA:28066]
